Pathway: Quorum sensing - Mangrovimonas sp. YM274
KEGG pathway mang02024
Organism: Mangrovimonas sp. YM274 (Prokaryotes > Bacteria > Bacteroidota > Mangrovimonas)
Derived from the reference map by orthology, which does not show that the pathway is active here.
Class: Cellular Processes > Cellular community - prokaryotes

Quorum sensing (QS) is a regulatory system that allows bacteria to share information about cell density and adjust gene expression accordingly. All QS bacteria produce and release chemical signal molecules called autoinducers (AIs) that increase in concentration as a function of cell density. The most commonly studied AIs belong to one of the following three categories: acylated homoserine lactones, also referred to as AI-1, used by Gram-negative bacteria; peptide signals, used by Gram-positive bacteria; and AI-2, used by both Gram-negative and Gram-positive bacteria. QS can be divided into at least 4 steps: production of AIs by the bacterial cell; release of AIs, either actively or passively, into the surrounding environment; recognition of AIs by specific receptors; and leading to changes in gene regulation once they exceed a threshold concentration. The processes controlled by QS include virulence, competence, conjugation, antibiotic production, motility, sporulation, and biofilm formation.

Genes
- RBH95_13090: anthranilate synthase component I family protein [K01657; EC 4.1.3.27]
- RBH95_13085: aminodeoxychorismate/anthranilate synthase component II [K01658; EC 4.1.3.27]
- RBH95_12300: response regulator [K20264]
- RBH95_03080: T9SS type A sorting domain-containing protein [K01728; EC 4.2.2.2]
- RBH95_06100: long-chain fatty acid--CoA ligase [K01897; EC 6.2.1.3]
- RBH95_07410: long-chain fatty acid--CoA ligase [K01897; EC 6.2.1.3]
- RBH95_15805: glycosyl hydrolase [K01218; EC 3.2.1.78]
- RBH95_15825: glycosyl hydrolase [K01218; EC 3.2.1.78]
- ribD (RBH95_10740): bifunctional diaminohydroxyphosphoribosylaminopyrimidine deaminase/5-amino-6-(5-phosphoribosylamino)uracil reductase RibD [K11752; EC 3.5.4.26, 1.1.1.193]
- RBH95_07950: TolC family protein [K18139]
- RBH95_06205: ABC transporter substrate-binding protein [K02035]
- RBH95_07455: ABC transporter permease [K02033]
- RBH95_15215: ABC transporter permease [K02034]
- RBH95_00525: ABC transporter ATP-binding protein [K02031]
- yidC (RBH95_05465): membrane protein insertase YidC [K03217]
- secDF (RBH95_12410): protein translocase subunit SecDF [K12257]
- secE (RBH95_05125): preprotein translocase subunit SecE [K03073]
- secG (RBH95_14180): preprotein translocase subunit SecG [K03075]
- secY (RBH95_12640): preprotein translocase subunit SecY [K03076]
- yajC (RBH95_06420): preprotein translocase subunit YajC [K03210]
- secA (RBH95_05555): preprotein translocase subunit SecA [K03070; EC 7.4.2.8]
- ftsY (RBH95_05400): signal recognition particle-docking protein FtsY [K03110]
- ffh (RBH95_12485): signal recognition particle protein [K03106; EC 3.6.5.4]
- RBH95_07215: response regulator [K02490]
